Pathway: Viral life cycle - HIV-1 - Cronobacter condimenti
KEGG pathway ccon03250
Organism: Cronobacter condimenti (Prokaryotes > Bacteria > Enterobacteria > Cronobacter)
Projected from a reference pathway through KEGG orthologs, so not all of it need apply to this organism.
Class: Genetic Information Processing > Information processing in viruses

## Genes
- AFK62_18445: peptidylprolyl isomerase [K03767; EC 5.2.1.8]
